A KEGG organism pathway
Organism: Burkholderia gladioli ATCC 10248 (Prokaryotes > Bacteria > Betaproteobacteria > Burkholderia)
Projected from a reference pathway through KEGG orthologs, so not all of it need apply to this organism.

Reaction sequence 1:
1. Acetyl-[acyl-carrier protein] + Malonyl-[acyl-carrier protein] => Acetoacetyl-[acp]. Acetyl-[acyl-carrier protein] + Malonyl-[acyl-carrier protein] <=> Acetoacetyl-[acp] + CO2 + Acyl-carrier protein (R04355, EC 2.3.1.179). Catalysed by 3-oxoacyl-[acyl-carrier-protein] synthase II: fabF (BM43_2425).
2. Acetoacetyl-[acp] <=> (3R)-3-Hydroxybutanoyl-[acyl-carrier protein]. (3R)-3-Hydroxybutanoyl-[acyl-carrier protein] + NADP+ <=> Acetoacetyl-[acp] + NADPH + H+ (R04533, EC 1.1.1.100). Catalysed by 3-oxoacyl-[acyl-carrier protein] reductase: BM43_3784, BM43_7219, BM43_5189, BM43_2904, fabG (BM43_2423), BM43_429, BM43_1164, BM43_3933, BM43_615, BM43_6336, BM43_4019.
3. (3R)-3-Hydroxybutanoyl-[acyl-carrier protein] <=> But-2-enoyl-[acyl-carrier protein]. (3R)-3-Hydroxybutanoyl-[acyl-carrier protein] <=> But-2-enoyl-[acyl-carrier protein] + H2O (R04428, EC 4.2.1.59). Catalysed by 3-hydroxyacyl-[acyl-carrier-protein] dehydratase: fabZ (BM43_3843).
4. But-2-enoyl-[acyl-carrier protein] <=> Butyryl-[acp]. Butyryl-[acp] + NAD+ <=> But-2-enoyl-[acyl-carrier protein] + NADH + H+ (R04429, EC 1.3.1.9). Catalysed by enoyl-[acyl-carrier protein] reductase / trans-2-enoyl-CoA reductase (NAD+): BM43_6471.
5. Butyryl-[acp] + Malonyl-[acyl-carrier protein] => 3-Oxohexanoyl-[acp]. Butyryl-[acp] + Malonyl-[acyl-carrier protein] <=> 3-Oxohexanoyl-[acp] + CO2 + Acyl-carrier protein (R04952, EC 2.3.1.179). Catalysed by 3-oxoacyl-[acyl-carrier-protein] synthase II: fabF.
6. 3-Oxohexanoyl-[acp] <=> (3R)-3-Hydroxyhexanoyl-[acyl-carrier protein]. (3R)-3-Hydroxyhexanoyl-[acyl-carrier protein] + NADP+ <=> 3-Oxohexanoyl-[acp] + NADPH + H+ (R04953, EC 1.1.1.100). Catalysed by 3-oxoacyl-[acyl-carrier protein] reductase: BM43_3784, BM43_7219, BM43_5189, BM43_2904, fabG, BM43_429, BM43_1164, BM43_3933, BM43_615, BM43_6336, BM43_4019.
7. (3R)-3-Hydroxyhexanoyl-[acyl-carrier protein] <=> trans-Hex-2-enoyl-[acp]. (3R)-3-Hydroxyhexanoyl-[acyl-carrier protein] <=> trans-Hex-2-enoyl-[acp] + H2O (R04954, EC 4.2.1.59). Catalysed by 3-hydroxyacyl-[acyl-carrier-protein] dehydratase: fabZ.
8. trans-Hex-2-enoyl-[acp] <=> Hexanoyl-[acp]. Hexanoyl-[acp] + NAD+ <=> trans-Hex-2-enoyl-[acp] + NADH + H+ (R04955, EC 1.3.1.9). Catalysed by enoyl-[acyl-carrier protein] reductase / trans-2-enoyl-CoA reductase (NAD+): BM43_6471.
9. Hexanoyl-[acp] + Malonyl-[acyl-carrier protein] => 3-Oxooctanoyl-[acp]. Hexanoyl-[acp] + Malonyl-[acyl-carrier protein] <=> 3-Oxooctanoyl-[acp] + CO2 + Acyl-carrier protein (R04957, EC 2.3.1.179). Catalysed by 3-oxoacyl-[acyl-carrier-protein] synthase II: fabF.
10. 3-Oxooctanoyl-[acp] <=> (3R)-3-Hydroxyoctanoyl-[acyl-carrier protein]. (3R)-3-Hydroxyoctanoyl-[acyl-carrier protein] + NADP+ <=> 3-Oxooctanoyl-[acp] + NADPH + H+ (R04536, EC 1.1.1.100). Catalysed by 3-oxoacyl-[acyl-carrier protein] reductase: BM43_3784, BM43_7219, BM43_5189, BM43_2904, fabG, BM43_429, BM43_1164, BM43_3933, BM43_615, BM43_6336, BM43_4019.
11. (3R)-3-Hydroxyoctanoyl-[acyl-carrier protein] <=> trans-Oct-2-enoyl-[acp]. (3R)-3-Hydroxyoctanoyl-[acyl-carrier protein] <=> trans-Oct-2-enoyl-[acp] + H2O (R04537, EC 4.2.1.59). Catalysed by 3-hydroxyacyl-[acyl-carrier-protein] dehydratase: fabZ.
12. trans-Oct-2-enoyl-[acp] <=> Octanoyl-[acp]. Octanoyl-[acp] + NAD+ <=> trans-Oct-2-enoyl-[acp] + NADH + H+ (R04958, EC 1.3.1.9). Catalysed by enoyl-[acyl-carrier protein] reductase / trans-2-enoyl-CoA reductase (NAD+): BM43_6471.
13. Octanoyl-[acp] + Malonyl-[acyl-carrier protein] => 3-Oxodecanoyl-[acp]. Octanoyl-[acp] + Malonyl-[acyl-carrier protein] <=> 3-Oxodecanoyl-[acp] + CO2 + Acyl-carrier protein (R04960, EC 2.3.1.179). Catalysed by 3-oxoacyl-[acyl-carrier-protein] synthase II: fabF.
14. 3-Oxodecanoyl-[acp] <=> (3R)-3-Hydroxydecanoyl-[acyl-carrier protein]. (3R)-3-Hydroxydecanoyl-[acyl-carrier protein] + NADP+ <=> 3-Oxodecanoyl-[acp] + NADPH (R04534, EC 1.1.1.100). Catalysed by 3-oxoacyl-[acyl-carrier protein] reductase: BM43_3784, BM43_7219, BM43_5189, BM43_2904, fabG, BM43_429, BM43_1164, BM43_3933, BM43_615, BM43_6336, BM43_4019.
15. (3R)-3-Hydroxydecanoyl-[acyl-carrier protein] <=> trans-Dec-2-enoyl-[acp]. (3R)-3-Hydroxydecanoyl-[acyl-carrier protein] <=> trans-Dec-2-enoyl-[acp] + H2O (R04535, EC 4.2.1.59). Catalysed by 3-hydroxyacyl-[acyl-carrier-protein] dehydratase: fabZ.
16. trans-Dec-2-enoyl-[acp] <=> Decanoyl-[acp]. Decanoyl-[acp] + NAD+ <=> trans-Dec-2-enoyl-[acp] + NADH + H+ (R04961, EC 1.3.1.9). Catalysed by enoyl-[acyl-carrier protein] reductase / trans-2-enoyl-CoA reductase (NAD+): BM43_6471.
17. Decanoyl-[acp] + Malonyl-[acyl-carrier protein] => 3-Oxododecanoyl-[acp]. Decanoyl-[acp] + Malonyl-[acyl-carrier protein] <=> 3-Oxododecanoyl-[acp] + CO2 + Acyl-carrier protein (R04963, EC 2.3.1.179). Catalysed by 3-oxoacyl-[acyl-carrier-protein] synthase II: fabF.
18. 3-Oxododecanoyl-[acp] <=> (3R)-3-Hydroxydodecanoyl-[acyl-carrier protein]. (3R)-3-Hydroxydodecanoyl-[acyl-carrier protein] + NADP+ <=> 3-Oxododecanoyl-[acp] + NADPH + H+ (R04964, EC 1.1.1.100). Catalysed by 3-oxoacyl-[acyl-carrier protein] reductase: BM43_3784, BM43_7219, BM43_5189, BM43_2904, fabG, BM43_429, BM43_1164, BM43_3933, BM43_615, BM43_6336, BM43_4019.
19. (3R)-3-Hydroxydodecanoyl-[acyl-carrier protein] <=> trans-Dodec-2-enoyl-[acp]. (3R)-3-Hydroxydodecanoyl-[acyl-carrier protein] <=> trans-Dodec-2-enoyl-[acp] + H2O (R04965, EC 4.2.1.59). Catalysed by 3-hydroxyacyl-[acyl-carrier-protein] dehydratase: fabZ.
20. trans-Dodec-2-enoyl-[acp] <=> Dodecanoyl-[acyl-carrier protein]. Dodecanoyl-[acyl-carrier protein] + NAD+ <=> trans-Dodec-2-enoyl-[acp] + NADH + H+ (R04724, EC 1.3.1.9). Catalysed by enoyl-[acyl-carrier protein] reductase / trans-2-enoyl-CoA reductase (NAD+): BM43_6471.
21. Dodecanoyl-[acyl-carrier protein] + Malonyl-[acyl-carrier protein] => 3-Oxotetradecanoyl-[acp]. Dodecanoyl-[acyl-carrier protein] + Malonyl-[acyl-carrier protein] <=> 3-Oxotetradecanoyl-[acp] + CO2 + Acyl-carrier protein (R04726, EC 2.3.1.179). Catalysed by 3-oxoacyl-[acyl-carrier-protein] synthase II: fabF.
22. 3-Oxotetradecanoyl-[acp] <=> (3R)-3-Hydroxytetradecanoyl-[acyl-carrier protein]. (3R)-3-Hydroxytetradecanoyl-[acyl-carrier protein] + NADP+ <=> 3-Oxotetradecanoyl-[acp] + NADPH + H+ (R04566, EC 1.1.1.100). Catalysed by 3-oxoacyl-[acyl-carrier protein] reductase: BM43_3784, BM43_7219, BM43_5189, BM43_2904, fabG, BM43_429, BM43_1164, BM43_3933, BM43_615, BM43_6336, BM43_4019.
23. (3R)-3-Hydroxytetradecanoyl-[acyl-carrier protein] <=> trans-Tetradec-2-enoyl-[acp]. (3R)-3-Hydroxytetradecanoyl-[acyl-carrier protein] <=> trans-Tetradec-2-enoyl-[acp] + H2O (R04568, EC 4.2.1.59). Catalysed by 3-hydroxyacyl-[acyl-carrier-protein] dehydratase: fabZ.
24. trans-Tetradec-2-enoyl-[acp] <=> Tetradecanoyl-[acp]. Tetradecanoyl-[acp] + NAD+ <=> trans-Tetradec-2-enoyl-[acp] + NADH + H+ (R04966, EC 1.3.1.9). Catalysed by enoyl-[acyl-carrier protein] reductase / trans-2-enoyl-CoA reductase (NAD+): BM43_6471.
25. Tetradecanoyl-[acp] + Malonyl-[acyl-carrier protein] => 3-Oxohexadecanoyl-[acp]. Tetradecanoyl-[acp] + Malonyl-[acyl-carrier protein] <=> 3-Oxohexadecanoyl-[acp] + CO2 + Acyl-carrier protein (R04968, EC 2.3.1.179). Catalysed by 3-oxoacyl-[acyl-carrier-protein] synthase II: fabF.
26. 3-Oxohexadecanoyl-[acp] <=> (3R)-3-Hydroxypalmitoyl-[acyl-carrier protein]. (3R)-3-Hydroxypalmitoyl-[acyl-carrier protein] + NADP+ <=> 3-Oxohexadecanoyl-[acp] + NADPH + H+ (R04543, EC 1.1.1.100). Catalysed by 3-oxoacyl-[acyl-carrier protein] reductase: BM43_3784, BM43_7219, BM43_5189, BM43_2904, fabG, BM43_429, BM43_1164, BM43_3933, BM43_615, BM43_6336, BM43_4019.
27. (3R)-3-Hydroxypalmitoyl-[acyl-carrier protein] <=> trans-Hexadec-2-enoyl-[acp]. (3R)-3-Hydroxypalmitoyl-[acyl-carrier protein] <=> trans-Hexadec-2-enoyl-[acp] + H2O (R04544, EC 4.2.1.59). Catalysed by 3-hydroxyacyl-[acyl-carrier-protein] dehydratase: fabZ.
28. trans-Hexadec-2-enoyl-[acp] <=> Hexadecanoyl-[acp]. Hexadecanoyl-[acp] + NAD+ <=> trans-Hexadec-2-enoyl-[acp] + NADH + H+ (R04969, EC 1.3.1.9). Catalysed by enoyl-[acyl-carrier protein] reductase / trans-2-enoyl-CoA reductase (NAD+): BM43_6471.

Reaction sequence 2 (genes listed for only part of it):
1. Acetyl-CoA <=> Malonyl-CoA. ATP + Acetyl-CoA + HCO3- <=> ADP + Orthophosphate + Malonyl-CoA (R00742, EC 6.4.1.2). Catalysed by acetyl-CoA carboxylase, biotin carboxylase subunit: accC (BM43_1932), accC (BM43_147); acetyl-CoA carboxylase carboxyl transferase subunit alpha: accA (BM43_102); acetyl-CoA carboxylase carboxyl transferase subunit beta: accD (BM43_5528); acetyl-CoA carboxylase biotin carboxyl carrier protein: accB (BM43_1933), BM43_146.
2. Malonyl-CoA => Malonyl-[acyl-carrier protein]. Malonyl-CoA + Acyl-carrier protein <=> CoA + Malonyl-[acyl-carrier protein] (R01626, EC 2.3.1.39). Catalysed by [acyl-carrier-protein] S-malonyltransferase: BM43_4527, fabD (BM43_2422), mdcH (BM43_2655).
3. From the substrate of step 1: Acetyl-CoA => Acetyl-[acyl-carrier protein]. Reaction R01624. No gene is listed for this step.
4. Acetyl-[acyl-carrier protein] + Malonyl-[acyl-carrier protein] => Acetoacetyl-[acp]. Reaction R04355 (fabF), as in step 1 of reaction sequence 1.
Alternative to steps 3-4: Acetyl-CoA + Malonyl-[acyl-carrier protein] => Acetoacetyl-[acp]. Acetyl-CoA + Malonyl-[acyl-carrier protein] <=> Acetoacetyl-[acp] + CoA + CO2 (R10707, EC 2.3.1.180). Catalysed by 3-oxoacyl-[acyl-carrier-protein] synthase III: BM43_81, fabH (BM43_1573), fabH (BM43_1575), fabH (BM43_2421), BM43_80.

Further reactions:
Hexadecanoic acid => Palmitoyl-CoA. ATP + Hexadecanoic acid + CoA <=> AMP + Palmitoyl-CoA + Diphosphate (R01280, EC 6.2.1.3). Catalysed by long-chain-fatty-acid---CoA ligase: BM43_3120, BM43_1878, BM43_763.
Acyl-[acyl-carrier protein] + Malonyl-[acyl-carrier protein] => 3-Oxoacyl-[acyl-carrier protein]. Acyl-[acyl-carrier protein] + Malonyl-[acyl-carrier protein] <=> 3-Oxoacyl-[acyl-carrier protein] + CO2 + Acyl-carrier protein (R02768, EC 2.3.1.179). Catalysed by 3-oxoacyl-[acyl-carrier-protein] synthase II: fabF.
3-Oxoacyl-[acyl-carrier protein] <=> (3R)-3-Hydroxyacyl-[acyl-carrier protein]. (3R)-3-Hydroxyacyl-[acyl-carrier protein] + NADP+ <=> 3-Oxoacyl-[acyl-carrier protein] + NADPH + H+ (R02767, EC 1.1.1.100). Catalysed by 3-oxoacyl-[acyl-carrier protein] reductase: BM43_3784, BM43_7219, BM43_5189, BM43_2904, fabG, BM43_429, BM43_1164, BM43_3933, BM43_615, BM43_6336, BM43_4019.
(3R)-3-Hydroxyacyl-[acyl-carrier protein] <=> trans-2,3-Dehydroacyl-[acyl-carrier protein]. (3R)-3-Hydroxyacyl-[acyl-carrier protein] <=> trans-2,3-Dehydroacyl-[acyl-carrier protein] + H2O (R10208, EC 4.2.1.59). Catalysed by 3-hydroxyacyl-[acyl-carrier-protein] dehydratase: fabZ.
trans-2,3-Dehydroacyl-[acyl-carrier protein] <=> Acyl-[acyl-carrier protein]. Acyl-[acyl-carrier protein] + NAD+ <=> trans-2,3-Dehydroacyl-[acyl-carrier protein] + NADH + H+ (R01403, EC 1.3.1.9). Catalysed by enoyl-[acyl-carrier protein] reductase / trans-2-enoyl-CoA reductase (NAD+): BM43_6471.
Hexadecanoyl-[acp] + Malonyl-[acyl-carrier protein] => 3-Oxostearoyl-[acp]. Hexadecanoyl-[acp] + Malonyl-[acyl-carrier protein] <=> 3-Oxostearoyl-[acp] + Acyl-carrier protein + CO2 (R07762, EC 2.3.1.179). Catalysed by 3-oxoacyl-[acyl-carrier-protein] synthase II: fabF.
3-Oxostearoyl-[acp] <=> (3R)-3-Hydroxyoctadecanoyl-[acyl-carrier protein]. 3-Oxostearoyl-[acp] + NADPH + H+ <=> (3R)-3-Hydroxyoctadecanoyl-[acyl-carrier protein] + NADP+ (R07763, EC 1.1.1.100). Catalysed by 3-oxoacyl-[acyl-carrier protein] reductase: BM43_3784, BM43_7219, BM43_5189, BM43_2904, fabG, BM43_429, BM43_1164, BM43_3933, BM43_615, BM43_6336, BM43_4019.
(3R)-3-Hydroxyoctadecanoyl-[acyl-carrier protein] <=> (2E)-Octadecenoyl-[acp]. (3R)-3-Hydroxyoctadecanoyl-[acyl-carrier protein] <=> (2E)-Octadecenoyl-[acp] + H2O (R07764, EC 2.3.1.-, 4.2.1.-). Catalysed by 3-hydroxyacyl-[acyl-carrier-protein] dehydratase: fabZ.
Long-chain fatty acid => Long-chain acyl-CoA. ATP + Long-chain fatty acid + CoA <=> AMP + Diphosphate + Long-chain acyl-CoA (R00390, EC 6.2.1.3). Catalysed by long-chain-fatty-acid---CoA ligase: BM43_3120, BM43_1878, BM43_763.

Other genes on the map:
acpP (BM43_2424): acyl carrier protein [K02078]
BM43_1574: phosphopantetheine attachment site family protein [K02078]

The pathway described above: Fatty acid biosynthesis - Burkholderia gladioli ATCC 10248
KEGG pathway bgo00061
Class: Metabolism > Lipid metabolism

Modules complete in this genome:
beta-Oxidation, acyl-CoA synthesis (M00086)
Fatty acid biosynthesis, initiation (M00082)
Fatty acid biosynthesis, elongation (M00083)
